EMBL GEMs Algibacter lectus DSM 15365: Nucleotide Salvage Pathway
Organism: Algibacter lectus DSM 15365
91 reactions and 39 genes.
The model file names no subsystems; reactions are grouped by the subsystem or pathway that their identifiers have in BiGG, VMH, KEGG or MetaCyc, so a group may be only a fragment of its pathway.

reaction | equation | compartment | EC | gene rule | PMID
Adenylate kinase | AMP + ATP ⇌ 2 ADP | cytosol | 2.7.4.3 | WP_074938817.1 | -
Adentylate kinase (GTP) | AMP + GTP ⇌ ADP + GDP | cytosol | 2.7.4.4 | gmk [WP_042502448_1] or WP_074938817.1 | -
Adenylate cyclase | ATP → CAMP + Diphosphate | cytosol | 4.6.1.1 | WP_074938066.1 | -
3',5'-cyclic-nucleotide phosphodiesterase | CAMP + H2O → AMP + H+ | cytosol | 3.1.4.53 | WP_074939215.1 | -
Ap4A synthetase | 2 ATP + H+ → P1,P4-Bis(5'-adenosyl) tetraphosphate + Diphosphate | cytosol | 2.7.7 | WP_074938847.1 | -
Ap4A hydrolase | P1,P4-Bis(5'-adenosyl) tetraphosphate + H2O → 2 ADP + 2 H+ | cytosol | 3.6.1.41 | - | -
ATP amine hydrolysis (spontaneous) | ATP + H+ + H2O → ITP + Ammonium | cytosol | 3.5.4.18 | none (spontaneous) | -
Adentylate kinase (ITP) | AMP + ITP ⇌ ADP + IDP | cytosol | - | WP_074938817.1 | -
Nucleoside-triphosphatase (ITP) | H2O + ITP → H+ + IDP + Phosphate | cytosol | 3.6.1.5 | WP_074938185.1 | -
Nucleoside triphosphate pyrophosphorylase (itp) | H2O + ITP → H+ + IMP + Diphosphate | cytosol | 3.6.1.8 | mazG [WP_042501059_1] or WP_074939213.1 | -
5'-nucleotidase (IMP) | H2O + IMP → Inosine + Phosphate | cytosol | 3.1.3.5 | DFQ06_RS06565 [WP_042502822_1] or WP_074938886.1 | -
Purine-nucleoside phosphorylase (Inosine) | Inosine + Phosphate ⇌ Hypoxanthine + Alpha-D-Ribose 1-phosphate | cytosol | 2.4.2.15 | WP_042499228.1 | -
Hypoxanthine dehydrogenase | H2O + Hypoxanthine + NAD+ → H+ + NADH + Xanthine | cytosol | 1.17.1.4 | WP_074936271.1 | -
Purine-nucleoside phosphorylase (Xanthosine) | Phosphate + Xanthosine ⇌ Alpha-D-Ribose 1-phosphate + Xanthine | cytosol | 2.4.2.1 | WP_042499228.1 | -
Purine-nucleoside phosphorylase (Adenosine) | Adenosine + Phosphate ⇌ Adenine + Alpha-D-Ribose 1-phosphate | cytosol | 2.4.2.1 | WP_042499228.1 | -
Adenine deaminase | Adenine + H+ + H2O → Hypoxanthine + Ammonium | cytosol | 3.5.4.2 | WP_074936276.1 | -
Purine-nucleoside phosphorylase (Deoxyinosine) | Deoxyinosine + Phosphate ⇌ 2-Deoxy-D-ribose 1-phosphate + Hypoxanthine | cytosol | 2.4.2.4 | WP_042499228.1 | -
Deoxyuridine phosphorylase | Deoxyuridine + Phosphate ⇌ 2-Deoxy-D-ribose 1-phosphate + Uracil | cytosol | 2.4.2.4 | WP_042499228.1 | -
Purine-nucleoside phosphorylase (Deoxyadenosine) | Deoxyadenosine + Phosphate ⇌ 2-Deoxy-D-ribose 1-phosphate + Adenine | cytosol | 2.4.2.1 | WP_042499228.1 | -
Purine-nucleoside phosphorylase (Deoxyguanosine) | Deoxyguanosine + Phosphate ⇌ 2-Deoxy-D-ribose 1-phosphate + Guanine | cytosol | 2.4.2.4 | WP_042499228.1 | -
Guanine deaminase | Guanine + H+ + H2O → Ammonium + Xanthine | cytosol | 3.5.4.3 | DFQ06_RS03215 [WP_042495148_1] | -
Xanthine dehydrogenase | H2O + NAD+ + Xanthine → H+ + NADH + Urate | cytosol | 1.17.1.4 | WP_074936271.1 | -
Purine-nucleoside phosphorylase (Guanosine) | Guanosine + Phosphate ⇌ Guanine + Alpha-D-Ribose 1-phosphate | cytosol | 2.4.2.15 | WP_042499228.1 | -
Uracil phosphoribosyltransferase | 5-Phospho-alpha-D-ribose 1-diphosphate + Uracil → Diphosphate + UMP | cytosol | 2.4.2.9 | DFQ06_RS13050 [WP_042495630_1] or pyrR [WP_042498335_1] or upp [WP_042500692_1] | -
5'-nucleotidase (UMP) | H2O + UMP → Phosphate + Uridine | cytosol | 3.1.3.5 | DFQ06_RS06565 [WP_042502822_1] or DFQ06_RS17355 [WP_042505252_1] or WP_074938886.1 or WP_074939272.1 | -
Uridine kinase  ATPUridine | ATP + Uridine → ADP + H+ + UMP | cytosol | 2.7.1.48 | udk [WP_042497892_1] | -
UMP kinase | ATP + UMP ⇌ ADP + UDP | cytosol | 2.7.4.4 | pyrH [WP_042502563_1] or cmk [WP_042505019_1] | -
Uridine kinase (GTP:Uridine) | GTP + Uridine → GDP + H+ + UMP | cytosol | 2.7.1.48 | udk [WP_042497892_1] | -
Cytosine deaminase | Cytosine + H+ + H2O → Ammonium + Uracil | cytosol | 3.5.4.1 | DFQ06_RS11985 [WP_042497806_1] | -
Cytidylate kinase (CMP) | ATP + CMP ⇌ ADP + CDP | cytosol | 2.7.4.25 | cmk [WP_042505019_1] | -
Nucleoside-diphosphate kinase (ATP:CDP) | ATP + CDP ⇌ ADP + CTP | cytosol | 2.7.4.6 | DFQ06_RS18335 [WP_042499761_1] | -
Nucleoside-triphosphatase (CTP) | CTP + H2O → CDP + H+ + Phosphate | cytosol | 3.6.1.5 | WP_074938185.1 | -
Pyruvate kinase(4) | CDP + H+ + Phosphoenolpyruvate → CTP + Pyruvate | cytosol | 2.7.1.40 | pyk [WP_074937490_1] | -
Nucleoside triphosphate pyrophosphorylase (ctp) | CTP + H2O → CMP + H+ + Diphosphate | cytosol | 3.6.1.8 | mazG [WP_042501059_1] | -
Ribonucleoside triphosphate reductase  CTP | CTP + Reduced thioredoxin → DCTP + H2O + Oxidized thioredoxin | cytosol | 1.17.4.2 | DFQ06_RS03940 [WP_042503454_1] or DFQ06_RS13090 [WP_083415766_1] | -
Nucleoside-diphosphate kinase (ATP:dCDP) | ATP + DCDP ⇌ ADP + DCTP | cytosol | 2.7.4.6 | DFQ06_RS18335 [WP_042499761_1] | -
Nucleoside triphosphate pyrophosphorylase (dctp) | DCTP + H2O → DCMP + H+ + Diphosphate | cytosol | 3.6.1.65 | mazG [WP_042501059_1] | -
Cytidylate kinase (dCMP) | ATP + DCMP ⇌ ADP + DCDP | cytosol | 2.7.4.25 | cmk [WP_042505019_1] | -
5'-nucleotidase (dCMP) | DCMP + H2O → Deoxycytidine + Phosphate | cytosol | 3.1.3.89 | WP_074938886.1 or WP_074939272.1 | -
Deoxycytidine deaminase | Deoxycytidine + H+ + H2O → Deoxyuridine + Ammonium | cytosol | 3.5.4.5 | WP_083415820.1 | -
Deoxyuridine kinase (ATP:Deoxyuridine) | ATP + Deoxyuridine → ADP + DUMP + H+ | cytosol | 2.7.1.21 | DFQ06_RS10545 [WP_042502298_1] | -
5'-nucleotidase (dUMP) | DUMP + H2O → Deoxyuridine + Phosphate | cytosol | 3.1.3.89 | DFQ06_RS17355 [WP_042505252_1] or WP_074938886.1 or WP_074939272.1 | -
Thymidylate synthase | DUMP + 5,10-Methylenetetrahydrofolate → 7,8-Dihydrofolate + DTMP | cytosol | 2.1.1.45 | WP_074937057.1 | -
DTMP kinase | ATP + DTMP ⇌ ADP + DTDP | cytosol | 2.7.4.9 | - | -
Nucleoside-diphosphate kinase (ATP:dTDP) | ATP + DTDP ⇌ ADP + DTTP | cytosol | 2.7.4.6 | DFQ06_RS18335 [WP_042499761_1] | -
Nucleoside triphosphate pyrophosphorylase (dttp) | DTTP + H2O → DTMP + H+ + Diphosphate | cytosol | 3.6.1.19 | mazG [WP_042501059_1] | -
5'-nucleotidase (dTMP) | DTMP + H2O → Phosphate + Thymidine | cytosol | 3.1.3.89 | DFQ06_RS17355 [WP_042505252_1] or WP_074938886.1 or WP_074939272.1 | -
Thymidine kinase (ATP:thymidine) | ATP + Thymidine → ADP + DTMP + H+ | cytosol | 2.7.1.21 | DFQ06_RS10545 [WP_042502298_1] | -
Uridylate kinase (dUMP) | ATP + DUMP ⇌ ADP + DUDP | cytosol | 2.7.4.9 | pyrH [WP_042502563_1] or cmk [WP_042505019_1] | -
Nucleoside-diphosphate kinase (ATP:dUDP) | ATP + DUDP ⇌ ADP + DUTP | cytosol | 2.7.4.6 | DFQ06_RS18335 [WP_042499761_1] | -
DUTP diphosphatase | DUTP + H2O → DUMP + H+ + Diphosphate | cytosol | 3.6.1.23 | mazG [WP_042501059_1] or dut [WP_042504080_1] | -
Ribonucleoside-diphosphate reductase (CDP) | CDP + Reduced thioredoxin → DCDP + H2O + Oxidized thioredoxin | cytosol | 1.17.4.1 | trxA [WP_042496930_1] or DFQ06_RS12030 [WP_042504668_1] or WP_074935708.1 | -
GTP amine hydrolysis (spontaneous) | GTP + H+ + H2O → Ammonium + XTP | cytosol | - | none (spontaneous) | -
Nucleoside triphosphate pyrophosphorylase (xtp) | H2O + XTP → H+ + Diphosphate + Xanthosine 5'-phosphate | cytosol | 3.6.1.66 | WP_074939213.1 | -
5'-nucleotidase (XMP) | H2O + Xanthosine 5'-phosphate → Phosphate + Xanthosine | cytosol | 3.1.3.5 | DFQ06_RS06565 [WP_042502822_1] or WP_074938886.1 or WP_074939272.1 | -
Nucleoside-diphosphate kinase (ATP:GDP) | ATP + GDP ⇌ ADP + GTP | cytosol | 2.7.4.6 | DFQ06_RS18335 [WP_042499761_1] | -
Nucleoside-diphosphate kinase (ATP:UDP) | ATP + UDP ⇌ ADP + UTP | cytosol | 2.7.4.6 | DFQ06_RS18335 [WP_042499761_1] | -
Nucleoside triphosphate pyrophosphorylase (utp) | H2O + UTP → H+ + Diphosphate + UMP | cytosol | 3.6.1.8 | mazG [WP_042501059_1] | -
Ribonucleoside triphosphate reductase  UTP | Reduced thioredoxin + UTP → DUTP + H2O + Oxidized thioredoxin | cytosol | 1.17.4.2 | DFQ06_RS03940 [WP_042503454_1] or DFQ06_RS13090 [WP_083415766_1] | -
Ribonucleoside-triphosphate reductase (UTP) (flavodoxin) | UTP + Flavodoxin (reduced) - obsolete → DUTP + H2O + Flavodoxin (oxidized) - obsolete | cytosol | - | - | -
Nicotinate-nucleotide adenylyltransferase | ATP + H+ + Nicotinate D-ribonucleotide ⇌ Deamino-NAD+ + Diphosphate | cytosol | 2.7.7.18 | nadD [WP_042496005_1] | -
5'-nucleotidase (CMP) | CMP + H2O → Cytidine + Phosphate | cytosol | 3.1.3.91 | DFQ06_RS06565 [WP_042502822_1] or WP_074938886.1 or WP_074939272.1 | -
Cytidine deaminase | Cytidine + H+ + H2O → Ammonium + Uridine | cytosol | 3.5.4.5 | WP_083415820.1 | -
ATP:cytidine 5'-phosphotransferase | ATP + Cytidine → ADP + CMP + H+ | cytosol | 2.7.1.48 | udk [WP_042497892_1] | -
Cytidine kinase (GTP) | Cytidine + GTP → CMP + GDP + H+ | cytosol | 2.7.1.48 | udk [WP_042497892_1] | -
5'-nucleotidase (AMP) | AMP + H2O → Adenosine + Phosphate | cytosol | 3.1.3.5 | DFQ06_RS06565 [WP_042502822_1] or WP_074938886.1 or WP_074939272.1 | -
Adenosine kinase | Adenosine + ATP → ADP + AMP + H+ | cytosol | 2.7.1.74 | DFQ06_RS08675 [WP_042496710_1] or DFQ06_RS11365 [WP_042499491_1] or WP_074938817.1 | -
Nucleoside-triphosphatase (GTP) | GTP + H2O → GDP + H+ + Phosphate | cytosol | 3.6.5.6 | WP_074938185.1 | -
Nucleoside triphosphate pyrophosphorylase (gtp) | GTP + H2O → GMP + H+ + Diphosphate | cytosol | 3.6.1.8 | mazG [WP_042501059_1] | -
Guanylate kinase (GMP:ATP) | ATP + GMP ⇌ ADP + GDP | cytosol | 2.7.4.8 | gmk [WP_042502448_1] | -
5'-nucleotidase (GMP) | GMP + H2O → Guanosine + Phosphate | cytosol | 3.1.3.5 | DFQ06_RS06565 [WP_042502822_1] or WP_074938886.1 or WP_074939272.1 | -
Nucleoside triphosphate pyrophosphorylase (atp) | ATP + H2O → AMP + H+ + Diphosphate | cytosol | 3.6.1.8 | mazG [WP_042501059_1] | -
Pyruvate kinase(2) | H+ + Phosphoenolpyruvate + UDP → Pyruvate + UTP | cytosol | 2.7.1.40 | pyk [WP_074937490_1] | -
Pyruvate kinase(3) | GDP + H+ + Phosphoenolpyruvate → GTP + Pyruvate | cytosol | 2.7.1.40 | pyk [WP_074937490_1] | -
Ribonucleoside-diphosphate reductase (ADP) | ADP + Reduced thioredoxin → DADP + H2O + Oxidized thioredoxin | cytosol | 1.17.4.1 | trxA [WP_042496930_1] or DFQ06_RS12030 [WP_042504668_1] or WP_074935708.1 | -
Deoxyadenylate kinase | ATP + DAMP ⇌ ADP + DADP | cytosol | 2.7.4.3 | WP_074937966.1 or WP_074938817.1 | -
Nucleoside-diphosphate kinase (ATP:dADP) | ATP + DADP ⇌ ADP + DATP | cytosol | 2.7.4.6 | DFQ06_RS18335 [WP_042499761_1] | -
DATP amine hydrolysis (spontaneous) | DATP + H+ + H2O → DITP + Ammonium | cytosol | - | none (spontaneous) | -
Nucleoside triphosphate pyrophosphorylase (ditp) | DITP + H2O → DIMP + H+ + Diphosphate | cytosol | 3.6.1.66 | mazG [WP_042501059_1] or WP_074939213.1 | -
5'-nucleotidase (dIMP) | DIMP + H2O → Deoxyinosine + Phosphate | cytosol | - | - | -
Nucleoside triphosphate pyrophosphorylase (datp) | DATP + H2O → DAMP + H+ + Diphosphate | cytosol | 3.6.1.19 | mazG [WP_042501059_1] | -
5'-nucleotidase (dAMP) | DAMP + H2O → Deoxyadenosine + Phosphate | cytosol | 3.1.3.89 | WP_074938886.1 or WP_074939272.1 | -
Ribonucleoside-diphosphate reductase (GDP) | GDP + Reduced thioredoxin → DGDP + H2O + Oxidized thioredoxin | cytosol | 1.17.4.1 | trxA [WP_042496930_1] or DFQ06_RS12030 [WP_042504668_1] or WP_074935708.1 | -
Deoxyguanylate kinase (dGMP:ATP) | ATP + DGMP ⇌ ADP + DGDP | cytosol | 2.7.4.8 | gmk [WP_042502448_1] | -
Nucleoside-diphosphate kinase (ATP:dGDP) | ATP + DGDP ⇌ ADP + DGTP | cytosol | 2.7.4.6 | DFQ06_RS18335 [WP_042499761_1] | -
Nucleoside triphosphate pyrophosphorylase (dgtp) | DGTP + H2O → DGMP + H+ + Diphosphate | cytosol | 3.6.1.19 | mazG [WP_042501059_1] | -
5'-nucleotidase (dGMP) | DGMP + H2O → Deoxyguanosine + Phosphate | cytosol | 3.1.3.89 | WP_074938886.1 or WP_074939272.1 | -
Nucleoside triphosphate tripolyhydrolase | DGTP + H2O → Deoxyguanosine + Inorganic triphosphate | cytosol | 3.1.5.1 | dgt [WP_074936824_1] | -
Ribonucleoside-diphosphate reductase (UDP) | Reduced thioredoxin + UDP → DUDP + H2O + Oxidized thioredoxin | cytosol | 1.17.4.1 | trxA [WP_042496930_1] or DFQ06_RS12030 [WP_042504668_1] or WP_074935708.1 | -
Ribonucleoside triphosphate reductase  ATP | ATP + Reduced thioredoxin → DATP + H2O + Oxidized thioredoxin | cytosol | 1.17.4.2 | DFQ06_RS03940 [WP_042503454_1] or DFQ06_RS13090 [WP_083415766_1] | -
Ribonucleoside triphosphate reductase  GTP | GTP + Reduced thioredoxin → DGTP + H2O + Oxidized thioredoxin | cytosol | 1.17.4.2 | DFQ06_RS03940 [WP_042503454_1] or DFQ06_RS13090 [WP_083415766_1] | -

Genes: WP_074936276.1, WP_074938817.1, gmk, WP_074938066.1, DFQ06_RS08675, DFQ06_RS11365, WP_074938847.1, DFQ06_RS11985, WP_083415820.1, udk, cmk, WP_074937966.1, DFQ06_RS10545, WP_042499228.1, mazG, dut, DFQ06_RS03215, WP_074936271.1, DFQ06_RS18335, nadD, DFQ06_RS17355, WP_074938886.1, WP_074939272.1, DFQ06_RS06565, WP_074938185.1, WP_074939213.1, dgt, WP_074939215.1, pyk, trxA, DFQ06_RS12030, WP_074935708.1, DFQ06_RS03940, DFQ06_RS13090, WP_074937057.1, pyrH, DFQ06_RS13050, pyrR, upp